Organism: Derxia gummosa DSM 723. Proteins placed by automatic annotation (unreviewed entries).

Sub-pathway: GMP from XMP (L-Gln route)
Step 1 of 1: GMP synthase (glutamine-hydrolyzing) (EC 6.3.5.2). Genes: guaA (A0A8B6X3X5)
  XMP + L-glutamine + ATP + H2O = GMP + L-glutamate + AMP + diphosphate + 2 H(+) [RHEA:11680]

Pathway: GMP biosynthesis (purine metabolism) in Derxia gummosa DSM 723.
